A KEGG organism pathway
Organism: Chionomys nivalis (European snow vole) (Eukaryotes > Animals > Mammals > Rodents)
Genes are placed on KEGG's reference pathway by orthology. The organism may not use every step.
Only part of this genome's gene assignments is listed here.

Interactions and regulation (reference wiring, genes placed by orthology):
  Key: -> activation, -| inhibition, => induced expression, =| repressed expression, --- binding, -+- dissociation, ..> indirect effect, -/- lost interaction, ... state change.
  Egf -> Egfr; the complex of Erbb2 + Egfr; the complex of Egfr + Erbb3
  the complex of Erbb2 + Egfr -> Jak1/Jak2; Src; Gab1/130863381 [GAB1]; Plcg1/Plcg2; Shc1 group (Shc1, Shc2, Shc3, Shc4)
  Src -> Stat3 (phosphorylation)
  Jak1/Jak2 -> Stat3 (phosphorylation)
  Stat3 --- Stat3
  Gab1/130863381 [GAB1] -> Pik3ca group (Pik3ca, Pik3cb, Pik3cd, Pik3r2, Pik3r3, Pik3r1)
  Pik3ca group -> Phosphatidylinositol-3,4,5-trisphosphate
  Phosphatidylinositol-3,4,5-trisphosphate -> Akt2/Akt3/Akt1
  Akt2/Akt3/Akt1 -> Mtor (phosphorylation)
  Akt2/Akt3/Akt1 -| Bad; Gsk3b; Foxo3 (phosphorylation)
  Mtor -> Rps6kb1/Rps6kb2 (phosphorylation)
  Mtor -| Eif4ebp1 (phosphorylation)
  Rps6kb1/Rps6kb2 -> 130867215 [RP-S6e] group (130867215 [RP-S6e], 130870856 [RP-S6e], 130876035 [RP-S6e], 130883952 [RP-S6e], 130884022 [RP-S6e], 130884871 [RP-S6e])
  Shc1 group -> Grb2
  Grb2 -> Sos2/Sos1
  Sos2/Sos1 -> Hras/Kras/Nras
  Hras/Kras/Nras -> Braf/Raf1/Araf
  Braf/Raf1/Araf -> Map2k1 (phosphorylation)
  Map2k1 -> Mapk1/Mapk3 (phosphorylation)
  Plcg1/Plcg2 -> Diacylglycerol
  Diacylglycerol -> Prkca/Prkcb/Prkcg
  Prkca/Prkcb/Prkcg -> Braf/Raf1/Araf (indirect effect)
  Egfr -> Jak1/Jak2; Src; Gab1/130863381 [GAB1]; Plcg1/Plcg2; Shc1 group
  the complex of Egfr + Erbb3 -> Jak1/Jak2; Src; Gab1/130863381 [GAB1]; Plcg1/Plcg2; Shc1 group
  Gefitinib (JP19/USAN/INN) -| Egfr (missing interaction)
  Erlotinib (INN) -| Egfr (missing interaction)
  Nrg2 -> the complex of Egfr + Erbb3; the complex of Erbb3 + Erbb2
  the complex of Erbb3 + Erbb2 -> Jak1/Jak2; Src; Gab1/130863381 [GAB1]; Plcg1/Plcg2; Shc1 group
  Hgf -> the complex of Met + Erbb3; Met
  Met -> Erbb3 (phosphorylation)
  Met -> Jak1/Jak2; Src; Gab1/130863381 [GAB1]; Plcg1/Plcg2; Shc1 group
  the complex of Met + Erbb3 -> Jak1/Jak2; Src; Gab1/130863381 [GAB1]; Plcg1/Plcg2; Shc1 group
  Igf1 -> Igf1r
  Igf1r -> Jak1/Jak2; Src; Gab1/130863381 [GAB1]; Plcg1/Plcg2; Shc1 group
  Pdgfb/Pdgfc/Pdgfd -> Pdgfra/Pdgfrb
  Pdgfra/Pdgfrb -> Jak1/Jak2; Src; Gab1/130863381 [GAB1]; Plcg1/Plcg2; Shc1 group
  Kdr -> Jak1/Jak2; Src; Gab1/130863381 [GAB1]; Plcg1/Plcg2; Shc1 group
  Nf1 -| Hras/Kras/Nras (missing interaction)
  Bcl2l1 -| Bax
  Gas6 -> Axl
  Axl -> Jak1/Jak2; Src; Gab1/130863381 [GAB1]; Plcg1/Plcg2; Shc1 group
  Il6 -> Il6r
  Il6r -> Jak1/Jak2; Src; Gab1/130863381 [GAB1]; Plcg1/Plcg2; Shc1 group
  Fgfr2 -> Jak1/Jak2; Src; Gab1/130863381 [GAB1]; Plcg1/Plcg2; Shc1 group
  Bcl2 -| Bax

Genes:
  Pik3ca (130865845): phosphatidylinositol-4,5-bisphosphate 3-kinase catalytic subunit alpha/beta/delta [K00922; EC 2.7.1.153]
  Pik3cb (130873443): phosphatidylinositol-4,5-bisphosphate 3-kinase catalytic subunit alpha/beta/delta [K00922; EC 2.7.1.153]
  Pik3cd (130883854): phosphatidylinositol-4,5-bisphosphate 3-kinase catalytic subunit alpha/beta/delta [K00922; EC 2.7.1.153]
  Plcg1 (130881242): phosphatidylinositol phospholipase C, gamma-1 [K01116; EC 3.1.4.11]
  Bad (130879614): Bcl-2-antagonist of cell death [K02158]
  Bax (130868963): apoptosis regulator BAX [K02159]
  Bcl2 (130874323): apoptosis regulator Bcl-2 [K02161]
  Pik3r2 (130862594): phosphoinositide-3-kinase regulatory subunit alpha/beta/delta [K02649]
  Pik3r3 (130883455): phosphoinositide-3-kinase regulatory subunit alpha/beta/delta [K02649]
  Pik3r1 (130887180): phosphoinositide-3-kinase regulatory subunit alpha/beta/delta [K02649]
  Prkca (130876971): classical protein kinase C alpha type [K02677; EC 2.7.11.13]
  Hras (130879458): GTPase HRas [K02833]
  130867215: 40S ribosomal protein S6-like [K02991]
  130870856: 40S ribosomal protein S6-like [K02991]
  130876035: 40S ribosomal protein S6 [K02991]
  130883952: 40S ribosomal protein S6-like [K02991]
  130884022: 40S ribosomal protein S6-like [K02991]
  130884871: 40S ribosomal protein S6-like [K02991]
  Gsk3b (130871057): glycogen synthase kinase 3 beta [K03083; EC 2.7.11.26]
  Sos2 (130882494): son of sevenless [K03099]
  Sos1 (130889027): son of sevenless [K03099]
  Egf (130889359): epidermal growth factor [K04357]
  Egfr (130875410): epidermal growth factor receptor [K04361; EC 2.7.10.1]
  Pdgfra (130876292): platelet-derived growth factor receptor alpha [K04363; EC 2.7.10.1]
  Grb2 (130878630): growth factor receptor-bound protein 2 [K04364]
  Braf (130870539): B-Raf proto-oncogene serine/threonine-protein kinase [K04365; EC 2.7.11.1]
  Raf1 (130886275): RAF proto-oncogene serine/threonine-protein kinase [K04366; EC 2.7.11.1]
  Map2k1 (130872680): mitogen-activated protein kinase kinase 1 [K04368; EC 2.7.12.2]
  Mapk1 (130870805): mitogen-activated protein kinase 1/3 [K04371; EC 2.7.11.24]
  Mapk3 (130879475): mitogen-activated protein kinase 1/3 [K04371; EC 2.7.11.24]
  Jak2 (130879302): Janus kinase 2 [K04447; EC 2.7.10.2]
  Akt2 (130862153): RAC serine/threonine-protein kinase [K04456; EC 2.7.11.1]
  Akt3 (130874822): RAC serine/threonine-protein kinase [K04456; EC 2.7.11.1]
  Akt1 (130882484): RAC serine/threonine-protein kinase [K04456; EC 2.7.11.1]
  Bcl2l1 (130881882): Bcl-2-like 1 (apoptosis regulator Bcl-X) [K04570]
  Rps6kb1 (130878450): ribosomal protein S6 kinase beta [K04688; EC 2.7.11.1]
  Rps6kb2 (130879435): ribosomal protein S6 kinase beta [K04688; EC 2.7.11.1]
  Stat3 (130877197): signal transducer and activator of transcription 3 [K04692]
  Il6r (130890150): interleukin 6 receptor [K05055]
  Erbb2 (130877361): receptor tyrosine-protein kinase erbB-2 [K05083; EC 2.7.10.1]
  Erbb3 (130866452): receptor tyrosine-protein kinase erbB-3 [K05084; EC 2.7.10.1]
  Igf1r (130865066): insulin-like growth factor 1 receptor [K05087; EC 2.7.10.1]
  Pdgfrb (130886771): platelet-derived growth factor receptor beta [K05089; EC 2.7.10.1]
  Fgfr2 (130879276): fibroblast growth factor receptor 2 [K05093; EC 2.7.10.1]
  Kdr (130875999): kinase insert domain protein receptor [K05098; EC 2.7.10.1]
  Met (130873377): proto-oncogene tyrosine-protein kinase Met [K05099; EC 2.7.10.1]
  Axl (130869516): AXL receptor tyrosine kinase [K05115; EC 2.7.10.1]
  Il6 (130887863): interleukin 6 [K05405]
  Pdgfc (130865878): platelet derived growth factor C/D [K05450]
  Pdgfd (130873681): platelet derived growth factor C/D [K05450]
  Nrg2 (130886886): neuregulin 2 [K05456]
  Igf1 (130866422): insulin-like growth factor 1 [K05459]
  Hgf (130866901): hepatocyte growth factor [K05460]
  Gas6 (130862754): growth arrest-specific 6 [K05464]
  Src (130881201): tyrosine-protein kinase Src [K05704; EC 2.7.10.2]
  Plcg2 (130863547): phosphatidylinositol phospholipase C, gamma-2 [K05859; EC 3.1.4.11]
  Shc1 (130889391): SHC-transforming protein 1 [K06279]
  Mtor (130883329): serine/threonine-protein kinase mTOR [K07203; EC 2.7.11.1]
  Eif4ebp1 (130862912): eukaryotic translation initiation factor 4E binding protein 1 [K07205]
  Kras (130872316): GTPase KRas [K07827]
  Nras (130889791): GTPase NRas [K07828]
  Nf1 (130877351): neurofibromin 1 [K08052]
  Araf (130867974): A-Raf proto-oncogene serine/threonine-protein kinase [K08845; EC 2.7.11.1]
  Foxo3 (130867423): forkhead box protein O3 [K09408]
  130863381: GRB2-associated-binding protein 1 [K09593]
  Gab1 (130863725): GRB2-associated-binding protein 1 [K09593]
  Jak1 (130884198): Janus kinase 1 [K11217; EC 2.7.10.2]
  Pdgfb (130888555): platelet-derived growth factor subunit B [K17386]
  Shc2 (130875808): SHC-transforming protein 2 [K17447]
  Shc3 (130886139): SHC-transforming protein 3 [K17448]
  Shc4 (130881688): SHC-transforming protein 4 [K17449]
  Prkcb (130879156): classical protein kinase C beta type [K19662; EC 2.7.11.13]
  Prkcg (130869888): classical protein kinase C gamma type [K19663; EC 2.7.11.13]

The pathway described above: EGFR tyrosine kinase inhibitor resistance - Chionomys nivalis (European snow vole)
KEGG pathway cnl01521
Class: Human Diseases > Drug resistance: antineoplastic

EGFR is a tyrosine kinase that participates in the regulation of cellular homeostasis. EGFR also serves as a stimulus for cancer growth. EGFR gene mutations and protein overexpression, both of which activate down- stream pathways, are associated with cancers, especially lung cancer. Several tyrosine kinase inhibitor (TKI) therapies against EGFR are currently administered and are initially effective in cancer patients who have EGFR mutations or aberrant activation of EGFR. However, the development of TKI resistance is common and results in the recurrence of tumors. Studies over the last decade have identified mechanisms that drive resistance to EGFR TKI treatment. Most outstanding mechanisms are: the secondary EGFR mutation (T790M), activation of alternative pathways (c-Met, HGF, AXL), aberrance of the downstream pathways (K-RAS mutations, loss of PTEN), impairment of the EGFR-TKIs-mediated apoptosis pathway (BCL2-like 11/BIM deletion polymorphism), histologic transformation, etc.
